A KEGG organism pathway
Organism: Jatrophihabitans sp. GAS493 (Prokaryotes > Bacteria > Actinomycetota > Jatrophihabitans)
Derived from the reference map by orthology, which does not show that the pathway is active here.
Only part of this genome's gene assignments is listed here.

Reactions:
4-Phospho-L-aspartate => L-Aspartate 4-semialdehyde. L-Aspartate 4-semialdehyde + Orthophosphate + NADP+ <=> 4-Phospho-L-aspartate + NADPH + H+ (R02291, EC 1.2.1.11). Catalysed by aspartate-semialdehyde dehydrogenase: SAMN05892883_1324.
meso-2,6-Diaminoheptanedioate => L-Lysine. meso-2,6-Diaminoheptanedioate <=> L-Lysine + CO2 (R00451, EC 4.1.1.20). Catalysed by diaminopimelate decarboxylase: SAMN05892883_2587.
N-Succinyl-2-L-amino-6-oxoheptanedioate <=> N-Succinyl-LL-2,6-diaminoheptanedioate. N-Succinyl-LL-2,6-diaminoheptanedioate + 2-Oxoglutarate <=> N-Succinyl-2-L-amino-6-oxoheptanedioate + L-Glutamate (R04475, EC 2.6.1.17). Catalysed by acetylornithine/N-succinyldiaminopimelate aminotransferase: SAMN05892883_2998.

This pathway is Lysine biosynthesis - Jatrophihabitans sp. GAS493.
KEGG pathway jat00300
Class: Metabolism > Amino acid metabolism

Modules complete in this genome:
Lysine biosynthesis, succinyl-DAP pathway, aspartate => lysine (M00016)
